One subsystem of AGORA2 Enterobacter mori LMG 25706, a genome-scale metabolic model of Enterobacter mori LMG 25706, version 2.01: 27 reactions and 28 genes.

- (R)-2,3-Dihydroxy-3-methylpentanoate + NADP+ <-> (R)-3-Hydroxy-3-methyl-2-oxopentanoate + H+ + NADPH in the cytosol. (R)-2,3-Dihydroxy-3-methylpentanoate:NADP+ oxidoreductase (EC 1.1.1.86), encoded by ENTMO_RS0122820.
- (S)-2-Aceto-2-hydroxybutanoate <-> (R)-3-Hydroxy-3-methyl-2-oxopentanoate in the cytosol. (S)-2-Aceto-2-hydroxybutanoate isomerase (EC 1.1.1.86, 5.4.99.3), encoded by ENTMO_RS0122820.
- 2 isobutyryl-CoA(4-) + O2 -> 2 2-Methylprop-2-enoyl-CoA + 2 H2O in the cytosol. acyl-CoA dehydrogenase (Isobutiryl-CoA) (EC 1.3.8.1), encoded by ENTMO_RS0105305.
- (R)-2,3-Dihydroxy-3-methylbutanoate -> 3-methyl-2-oxobutanoate + H2O in the cytosol. dihydroxy-acid dehydratase (2,3-dihydroxy-3-methylbutanoate) (EC 4.2.1.9), encoded by ENTMO_RS0122805.
- 3-Carboxy-3-hydroxy-4-methylpentanoate + CoA + H+ <-> 3-methyl-2-oxobutanoate + Acetyl-CoA + H2O in the cytosol. 3-methyl-2-oxobutanoate synthase (EC 2.3.3.13, 4.1.3.12), encoded by ENTMO_RS0118800 or ENTMO_RS0102595.
- 2-Oxoglutarate + L-valine <-> 3-methyl-2-oxobutanoate + L-glutamate in the cytosol. Valine Transaminase (EC 2.6.1.42, 2.6.1.6), encoded by ENTMO_RS0122800.
- Pyruvate + L-valine <-> 3-methyl-2-oxobutanoate + L-alanine in the cytosol. Valine-pyruvate aminotransferase, reversible (EC 2.6.1.66), encoded by ENTMO_RS0122980.
- 2-Oxoglutarate + L-isoleucine <-> 3-methyl-2-oxopentanoate + L-glutamate in the cytosol. Isoleucine Transaminase (EC 2.6.1.42), encoded by ENTMO_RS0122800.
- 3-methyl-2-oxopentanoate + CoA + NAD+ -> 2-methylbutanoyl-CoA(4-) + CO2 + NADH in the cytosol. 2-oxoisovalerate dehydrogenase (acylating; 3-methyl-2-oxopentanoate) (EC 1.2.1.25), no gene assigned.
- 2 2-methylbutanoyl-CoA(4-) + O2 -> 2 2-methylcrotonoyl-CoA(4-) + 2 H2O in the cytosol. (S)-2-methylbutanoyl-CoA:oxygen 2,3-oxidoreductase (EC 1.3.8.1), encoded by ENTMO_RS0105305.
- 2-Oxoglutarate + L-leucine <-> 4-methyl-2-oxopentanoate + L-glutamate in the cytosol. Leucine Transaminase (EC 2.6.1.42, 2.6.1.6, 2.6.1.67), encoded by ENTMO_RS0122800.
- 4-methyl-2-oxopentanoate + CoA + NAD+ <-> CO2 + Isovaleryl-CoA + NADH in the cytosol. 2-oxoisovalerate dehydrogenase (acylating; 4-methyl-2-oxopentaoate) (EC 1.2.1.25), no gene assigned.
- (R)-2,3-Dihydroxy-3-methylpentanoate -> 3-methyl-2-oxopentanoate + H2O in the cytosol. Dihydroxy-acid dehydratase (2,3-dihydroxy-3-methylpentanoate) (EC 4.2.1.9), encoded by ENTMO_RS0122805.
- 3-hydroxy-2-methylpropanoate + NAD+ -> 2-methyl-3-oxopropanoate + H+ + NADH in the cytosol. 3 hydroxyisobutyrate dehydrogenase (EC 1.1.1.31), encoded by ENTMO_RS0116345 or ENTMO_RS0123065.
- 2-methyl-3-oxopropanoate + CoA + NAD+ -> CO2 + NADH + Propanoyl-CoA in the cytosol. methylmalonate-semialdehyde dehydrogenase (EC 1.2.1.27), encoded by ENTMO_RS0117795.
- 3-Carboxy-2-hydroxy-4-methylpentanoate + NAD+ <-> 3-Carboxy-4-methyl-2-oxopentanoate + H+ + NADH in the cytosol. 3-isopropylmalate dehydrogenase (EC 1.1.1.85), encoded by ENTMO_RS0102600.
- 3-Carboxy-2-hydroxy-4-methylpentanoate <-> 2-Isopropylmaleate + H2O in the cytosol. 3-isopropylmalate dehydratase (EC 4.2.1.33), encoded by (ENTMO_RS0118555 or ENTMO_RS0102610) or (ENTMO_RS0118560 or ENTMO_RS0102605) or ((ENTMO_RS0102610 or ENTMO_RS0118555) and (ENTMO_RS0118560 or ENTMO_RS0102605)).
- 2-Isopropylmaleate + H2O <-> 3-Carboxy-3-hydroxy-4-methylpentanoate in the cytosol. 2-isopropylmalate hydratase (EC 4.2.1.33), encoded by (ENTMO_RS0118555 or ENTMO_RS0102610) or (ENTMO_RS0118560 or ENTMO_RS0102605) or ((ENTMO_RS0118560 or ENTMO_RS0102605) and (ENTMO_RS0102610 or ENTMO_RS0118555)).
- (R)-2,3-Dihydroxy-3-methylbutanoate + NADP+ <-> (S)-2-Acetolactate + H+ + NADPH in the cytosol. ketol-acid reductoisomerase (2,3-dihydroxy-3-methylbutanoate) (EC 1.1.1.86), encoded by ENTMO_RS0122820.
- (S)-2-Acetolactate + Thiamine diphosphate <-> Hydroxy ethyl Thiamin diphosphate + Pyruvate in the cytosol. 2-Acetolactate pyruvate-lyase (carboxylating) (EC 2.2.1.6), encoded by ((ENTMO_RS0122790 or ENTMO_RS0102585 or ENTMO_RS0101510) and (ENTMO_RS0122795 or ENTMO_RS0101505 or ENTMO_RS0102580)) or ENTMO_RS0106640.
- 2-Oxobutanoate + Hydroxy ethyl Thiamin diphosphate <-> (S)-2-Aceto-2-hydroxybutanoate + Thiamine diphosphate in the cytosol. (S)-2-Aceto-2-hydroxybutanoate pyruvate-lyase (carboxylating) (EC 2.2.1.6), encoded by (ENTMO_RS0101510 or ENTMO_RS0122790 or ENTMO_RS0102585) and (ENTMO_RS0102580 or ENTMO_RS0101505 or ENTMO_RS0122795).
- H+ + Pyruvate + Thiamine diphosphate -> CO2 + Hydroxy ethyl Thiamin diphosphate in the cytosol. pyruvatethiamin diphosphate acetaldehydetransferase (EC 2.2.1.6), encoded by ENTMO_RS0116275 or ((ENTMO_RS0101505 or ENTMO_RS0122795 or ENTMO_RS0102580) and (ENTMO_RS0102585 or ENTMO_RS0122790 or ENTMO_RS0101510)) or ENTMO_RS0106640 or ENTMO_RS0102405.
- S-Acetyldihydrolipoamide + Thiamine diphosphate -> Hydroxy ethyl Thiamin diphosphate + lipoamide in the cytosol. Lipoamide synthase (EC 1.2.4.1), encoded by ENTMO_RS0102405.
- (S)-2-Acetolactate <-> 2-Oxo-3-hydroxyisovalerate in the cytosol. (S)-2-Acetolactate isomerase (EC 5.4.99.3, 1.1.1.86), encoded by ENTMO_RS0122820.
- (R)-2,3-Dihydroxy-3-methylbutanoate + NADP+ <-> 2-Oxo-3-hydroxyisovalerate + H+ + NADPH in the cytosol. ketol-acid reductoisomerase (2,3-dihydroxy-3-methylbutanoate) (EC 1.1.1.86), encoded by ENTMO_RS0122820.
- 2-methylacetoacetyl-CoA(4-) + CoA -> Acetyl-CoA + Propanoyl-CoA in the cytosol. 2-Methylacetyl-CoA thiolase (EC 2.3.1.16), encoded by ENTMO_RS0123060 or ENTMO_RS0119645 or ENTMO_RS0111485 or ENTMO_RS0116340.
- CoA + 3-oxopropanoate + NAD+ -> Acetyl-CoA + CO2 + NADH in the cytosol. methylmalonate-semialdehyde dehydrogenase (malonic semialdehyde) (EC 1.2.1.27), encoded by ENTMO_RS0117795.

Genes: ENTMO_RS0122820, ENTMO_RS0118800, ENTMO_RS0102595, ENTMO_RS0101510, ENTMO_RS0122790, ENTMO_RS0102585, ENTMO_RS0102580, ENTMO_RS0101505, ENTMO_RS0122795, ENTMO_RS0116275, ENTMO_RS0106640, ENTMO_RS0102405, ENTMO_RS0105305, ENTMO_RS0122805, ENTMO_RS0116345, ENTMO_RS0123065, ENTMO_RS0122800, ENTMO_RS0102600, ENTMO_RS0118555, ENTMO_RS0102610, ENTMO_RS0118560, ENTMO_RS0102605, ENTMO_RS0123060, ENTMO_RS0119645, ENTMO_RS0111485, ENTMO_RS0116340, ENTMO_RS0117795, ENTMO_RS0122980

Subsystem: Valine, leucine, and isoleucine metabolism